LPS lipid A biosynthesis in Amycolatopsis pretoriensis

Class: Bacterial outer membrane biogenesis. Proteins placed by automatic annotation (unreviewed entries).

Member: glucosamine-1-phosphate N-acetyltransferase (EC 2.3.1.157); UDP-N-acetylglucosamine diphosphorylase (EC 2.7.7.23). Genes: glmU (SAMN05421837_103886, A0A1H5QQK1)
  alpha-D-glucosamine 1-phosphate + acetyl-CoA = N-acetyl-alpha-D-glucosamine 1-phosphate + CoA + H(+) [RHEA:13725]
  N-acetyl-alpha-D-glucosamine 1-phosphate + UTP + H(+) = UDP-N-acetyl-alpha-D-glucosamine + diphosphate [RHEA:13509]
